A KEGG organism pathway
Organism: Pyricularia grisea (Eukaryotes > Fungi > Ascomycetes > Sordariomycetes)
Genes are placed on KEGG's reference pathway by orthology. The organism may not use every step.

Reaction sequence 1:
(1) L-Glutamate => N-Acetyl-L-glutamate. Acetyl-CoA + L-Glutamate <=> CoA + N-Acetyl-L-glutamate (R00259, EC 2.3.1.1). Catalysed by amino-acid N-acetyltransferase: PgNI_03996; glutamate N-acetyltransferase / amino-acid N-acetyltransferase: PgNI_11463.
(2) N-Acetyl-L-glutamate => N-Acetyl-L-glutamate 5-phosphate. ATP + N-Acetyl-L-glutamate <=> ADP + N-Acetyl-L-glutamate 5-phosphate (R02649, EC 2.7.2.8). Catalysed by N-acetyl-gamma-glutamyl-phosphate reductase / acetylglutamate kinase: PgNI_10719.
(3) N-Acetyl-L-glutamate 5-phosphate => N-Acetyl-L-glutamate 5-semialdehyde. N-Acetyl-L-glutamate 5-semialdehyde + Orthophosphate + NADP+ <=> N-Acetyl-L-glutamate 5-phosphate + NADPH + H+ (R03443, EC 1.2.1.38). Catalysed by N-acetyl-gamma-glutamyl-phosphate reductase / acetylglutamate kinase: PgNI_10719.
(4) N-Acetyl-L-glutamate 5-semialdehyde => N-Acetylornithine. N-Acetylornithine + 2-Oxoglutarate <=> N-Acetyl-L-glutamate 5-semialdehyde + L-Glutamate (R02283, EC 2.6.1.11). Catalysed by acetylornithine aminotransferase: PgNI_05508.
(5) N-Acetylornithine => L-Ornithine. N-Acetylornithine + H2O <=> Acetate + L-Ornithine (R00669, EC 3.5.1.16). Catalysed by acetylornithine deacetylase: PgNI_05208. Alternatively: N-Acetylornithine + L-Glutamate <=> L-Ornithine + N-Acetyl-L-glutamate (R02282, EC 2.3.1.35). Catalysed by glutamate N-acetyltransferase / amino-acid N-acetyltransferase: PgNI_11463.

Reaction sequence 2:
(1) Carbamoyl phosphate + L-Ornithine => L-Citrulline. Carbamoyl phosphate + L-Ornithine <=> Orthophosphate + L-Citrulline (R01398, EC 2.1.3.3). Catalysed by ornithine carbamoyltransferase: PgNI_08139.
(2) L-Citrulline + L-Aspartate => N-(L-Arginino)succinate. ATP + L-Citrulline + L-Aspartate <=> AMP + Diphosphate + N-(L-Arginino)succinate (R01954, EC 6.3.4.5). Catalysed by argininosuccinate synthase: PgNI_07579.
(3) N-(L-Arginino)succinate => L-Arginine + Fumarate. N-(L-Arginino)succinate <=> Fumarate + L-Arginine (R01086, EC 4.3.2.1). Catalysed by argininosuccinate lyase: PgNI_11921.

Reaction sequence 3 (genes listed for only part of it):
(1) Ammonia => L-Glutamine. ATP + L-Glutamate + Ammonia <=> ADP + Orthophosphate + L-Glutamine (R00253, EC 6.3.1.2). Catalysed by glutamine synthetase: PgNI_05967, PgNI_10883, PgNI_11242.
(2) L-Glutamine => Carbamoyl phosphate. 2 ATP + L-Glutamine + HCO3- + H2O <=> 2 ADP + Orthophosphate + L-Glutamate + Carbamoyl phosphate (R00575, EC 6.3.5.5). Catalysed by carbamoyl-phosphate synthase large subunit: PgNI_03016; carbamoyl-phosphate synthase small subunit: PgNI_03753; carbamoyl-phosphate synthase / aspartate carbamoyltransferase: PgNI_03967.
(3) Carbamoyl phosphate => L-Citrulline. Reaction R01398 (PgNI_08139), as in step 1 of reaction sequence 2.
(4) L-Citrulline => N-(L-Arginino)succinate. Reaction R01954 (PgNI_07579), as in step 2 of reaction sequence 2.
(5) N-(L-Arginino)succinate => L-Arginine. Reaction R01086 (PgNI_11921), as in step 3 of reaction sequence 2.
(6) L-Arginine => CO2 + Ammonia. Reaction R13308. No gene is listed for this step.

Further reactions:
N-Acetyl-L-citrulline => L-Citrulline. N-Acetyl-L-citrulline + H2O <=> Acetate + L-Citrulline (R09107, EC 3.5.1.16). Catalysed by acetylornithine deacetylase: PgNI_05208.
L-Arginine => L-Ornithine + Urea. L-Arginine + H2O <=> L-Ornithine + Urea (R00551, EC 3.5.3.1). Catalysed by arginase: PgNI_09093.
L-Glutamate <=> Ammonia. L-Glutamate + NAD+ + H2O <=> 2-Oxoglutarate + Ammonia + NADH + H+ (R00243, EC 1.4.1.2). Catalysed by glutamate dehydrogenase: PgNI_09472.
L-Glutamate <=> Ammonia. L-Glutamate + NADP+ + H2O <=> 2-Oxoglutarate + Ammonia + NADPH + H+ (R00248, EC 1.4.1.4). Catalysed by glutamate dehydrogenase (NADP+): PgNI_03506.
L-Glutamine => Ammonia. L-Glutamine + H2O <=> L-Glutamate + Ammonia (R00256, EC 6.3.5.5). Catalysed by carbamoyl-phosphate synthase large subunit: PgNI_03016; carbamoyl-phosphate synthase small subunit: PgNI_03753; carbamoyl-phosphate synthase / aspartate carbamoyltransferase: PgNI_03967.
Urea <=> Urea-1-carboxylate. ATP + Urea + HCO3- <=> ADP + Orthophosphate + Urea-1-carboxylate (R00774, EC 6.3.4.6). Catalysed by urea carboxylase / allophanate hydrolase: PgNI_04931.
Urea-1-carboxylate => CO2. Urea-1-carboxylate + H2O <=> 2 CO2 + 2 Ammonia (R00005, EC 3.5.1.54). Catalysed by urea carboxylase / allophanate hydrolase: PgNI_04931.
Urea => Ammonia + HCO3-. Urea + 2 H2O <=> HCO3- + 2 Ammonia (R13420, EC 3.5.1.5). Catalysed by urease: PgNI_04255.
2-Oxoglutarate => L-Glutamate. L-Alanine + 2-Oxoglutarate <=> Pyruvate + L-Glutamate (R00258, EC 2.6.1.2). Catalysed by alanine transaminase: PgNI_00921.
2-Oxoglutarate => L-Glutamate. L-Aspartate + 2-Oxoglutarate <=> Oxaloacetate + L-Glutamate (R00355, EC 2.6.1.1). Catalysed by aspartate aminotransferase, cytoplasmic: PgNI_06734, PgNI_01233; aspartate aminotransferase, mitochondrial: PgNI_00958.

Name of this pathway: Arginine biosynthesis - Pyricularia grisea
KEGG pathway pgri00220
Class: Metabolism > Amino acid metabolism

Modules complete in this genome:
Ornithine biosynthesis, glutamate => ornithine (M00028)
Arginine biosynthesis, ornithine => arginine (M00844)
